# Quorum sensing - Sphingomonas sanguinis
KEGG pathway ssag02024
Organism: Sphingomonas sanguinis (Prokaryotes > Bacteria > Alphaproteobacteria > Sphingomonas)
Derived from the reference map by orthology, which does not show that the pathway is active here.
Class: Cellular Processes > Cellular community - prokaryotes

Quorum sensing (QS) is a regulatory system that allows bacteria to share information about cell density and adjust gene expression accordingly. All QS bacteria produce and release chemical signal molecules called autoinducers (AIs) that increase in concentration as a function of cell density. The most commonly studied AIs belong to one of the following three categories: acylated homoserine lactones, also referred to as AI-1, used by Gram-negative bacteria; peptide signals, used by Gram-positive bacteria; and AI-2, used by both Gram-negative and Gram-positive bacteria. QS can be divided into at least 4 steps: production of AIs by the bacterial cell; release of AIs, either actively or passively, into the surrounding environment; recognition of AIs by specific receptors; and leading to changes in gene regulation once they exceed a threshold concentration. The processes controlled by QS include virulence, competence, conjugation, antibiotic production, motility, sporulation, and biofilm formation.

Genes
* hfq (KV697_02520): RNA chaperone Hfq [K03666]
* trpE (KV697_04005): anthranilate synthase component I [K01657; EC 4.1.3.27]
* KV697_04015: aminodeoxychorismate/anthranilate synthase component II [K01658; EC 4.1.3.27]
* KV697_19805: glycosyltransferase family 2 protein [K12990; EC 2.4.1.-]
* KV697_17910: 3-deoxy-7-phosphoheptulonate synthase class II [K01626; EC 2.5.1.54]
* KV697_18200: response regulator transcription factor [K07667]
* trbB (KV697_11040): P-type conjugative transfer ATPase TrbB [K20527; EC 7.4.2.8]
* KV697_11035: TrbC/VirB2 family protein [K20528]
* KV697_11030: VirB3 family type IV secretion system protein [K20529]
* KV697_11025: conjugal transfer protein TrbE [K20530; EC 7.4.2.8]
* trbJ (KV697_11005): P-type conjugative transfer protein TrbJ [K20266]
* trbL (KV697_11000): P-type conjugative transfer protein TrbL [K07344]
* KV697_10995: conjugal transfer protein TrbF [K20531]
* trbG (KV697_10990): P-type conjugative transfer protein TrbG [K20532]
* KV697_10985: conjugal transfer protein TrbI [K20533]
* KV697_01435: crotonase/enoyl-CoA hydratase family protein [K13816]
* KV697_17515: BapA prefix-like domain-containing protein [K20276]
* KV697_04600: long-chain fatty acid--CoA ligase [K01897; EC 6.2.1.3]
* KV697_08365: AMP-dependent synthetase/ligase [K01897; EC 6.2.1.3]
* KV697_00285: transcriptional repressor [K09823]
* KV697_01310: transcriptional repressor [K09823]
* KV697_00165: glycoside hydrolase family 5 protein [K01218; EC 3.2.1.78]
* ribA (KV697_12530): GTP cyclohydrolase II [K01497; EC 3.5.4.25]
* ribD (KV697_13090): bifunctional diaminohydroxyphosphoribosylaminopyrimidine deaminase/5-amino-6-(5-phosphoribosylamino)uracil reductase RibD [K11752; EC 3.5.4.26, 1.1.1.193]
* KV697_03720: DMT family transporter [K09936]
* KV697_16985: DMT family transporter [K09936]
* KV697_01940: efflux transporter outer membrane subunit [K18139]
* KV697_06435: efflux transporter outer membrane subunit [K18139]
* KV697_09970: efflux transporter outer membrane subunit [K18139]
* KV697_10045: efflux transporter outer membrane subunit [K18139]
* KV697_18470: efflux transporter outer membrane subunit [K18139]
* KV697_19240: efflux transporter outer membrane subunit [K18139]
* KV697_18815: ABC transporter substrate-binding protein [K15580]
* yidC (KV697_18080): membrane protein insertase YidC [K03217]
* secE (KV697_15520): preprotein translocase subunit SecE [K03073]
* secG (KV697_03445): preprotein translocase subunit SecG [K03075]
* secY (KV697_08685): preprotein translocase subunit SecY [K03076]
* yajC (KV697_07135): preprotein translocase subunit YajC [K03210]
* secA (KV697_03795): preprotein translocase subunit SecA [K03070; EC 7.4.2.8]
* ftsY (KV697_04785): signal recognition particle-docking protein FtsY [K03110]
* secB (KV697_18040): protein-export chaperone SecB [K03071]
* ffh (KV697_04765): signal recognition particle protein [K03106; EC 3.6.5.4]
* KV697_18165: phospholipase C, phosphocholine-specific [K01114; EC 3.1.4.3]

Compounds on the reference map, across all species
Oxygen; Orthophosphate; Sulfate; Succinate semialdehyde; 4-Aminobutanoate; L-Noradrenaline; L-Adrenaline; L-Fucose; N-Butyryl-L-homoserine lactone; N-(3-Oxooctanoyl)homoserine lactone; N-Heptanoylhomoserine lactone; N-(3-Hydroxy-7-cis-tetradecenoyl)homoserine lactone; 2-Heptyl-3-hydroxy-quinolone; AI-2; 3',5'-Cyclic diGMP; CAI-1; N-Acyl-L-homoserine lactone; cis-11-Methyl-2-dodecenoic acid; 2-Heptyl-4(1H)-quinolone; N-(4-Coumaroyl)-L-homoserine lactone; (4S)-4-Hydroxy-5-phosphooxypentane-2,3-dione; N-(3-Hydroxybutanoyl)-L-homoserine lactone; N-Hexanoyl-L-homoserine lactone; N-(3-Oxohexanoyl)-L-homoserine lactone; N-Octanoyl-L-homoserine lactone; N-3-Hydroxyoctanoyl-L-homoserine lactone; N-3-Oxo-dodecanoyl-L-homoserine lactone; cis-2-Dodecenoic acid; AIP-1; CSP; CSP; Blp; SHP2; SHP3; cCF10; iCF10; cAD1; iAD1; ComX pheromone; PhrA pentapeptide; PhrC pentapeptide; PhrE pentapeptide; PhrF pentapeptide; PhrG pentapeptide; PhrH pentapeptide; PhrK pentapeptide; NprX peptide; PapR peptide; AIP-2; AIP-3; AIP-4; AgrD peptide; AgrD1 peptide; GBAP; R-THMF

Related pathways
* Flagellar assembly
